PlantSEED subsystem: Niacin, NAD and NADP biosynthesis

Organism: Ricinus communis. PlantSEED functional roles with their genes and reactions; genes were assigned by protein similarity to curated Arabidopsis enzymes.

NADH pyrophosphatase (EC 3.6.1.22)
  genes: 28320.m001099
  H2O + NAD => AMP + 2 H+ + Nicotinamide ribonucleotide
NUDIX hydrolase, NAD diphosphatase (EC 3.6.1.22)
  genes: 29629.m001372, 29966.m000231, 28663.m000052
  H2O + NAD => AMP + 2 H+ + Nicotinamide ribonucleotide
Nicotinamide-nucleotide adenylyltransferase (EC 2.7.7.1), eukaryotic PNAT family
  genes: 29629.m001368
  ATP + H+ + Nicotinamide ribonucleotide <=> NAD + PPi
  ATP + H+ + Nicotinate ribonucleotide <=> PPi + Deamido-NAD
NAD kinase (EC 2.7.1.23)
  genes: 29648.m001982, 30169.m006462
  ATP + NAD <=> NADP + ADP + H+
NADH kinase (EC 2.7.1.86)
  genes: 30169.m006462, 28304.m000176
  ATP + NADH <=> NADPH + ADP + H+
Pyridoxamine 5'-phosphate oxidase (EC 1.4.3.5)
  genes: 29908.m006117
  O2 + Pyridoxine phosphate => Pyridoxal phosphate + H2O2
  H2O + O2 + Pyridoxamine phosphate => NH3 + Pyridoxal phosphate + H2O2
L-aspartate oxidase (EC 1.4.3.16)
  genes: 29822.m003326
  O2 + L-Aspartate => H2O2 + Iminoaspartate
Quinolinate synthetase (EC 2.5.1.72)
  genes: 30147.m013852
  Glycerone-phosphate + Iminoaspartate => 2 H2O + Phosphate + H+ + Quinolinate
Quinolinate phosphoribosyltransferase [decarboxylating] (EC 2.4.2.19)
  genes: 29816.m000669, 29816.m000668
  CO2 + PPi + Nicotinate ribonucleotide <=> 2 H+ + PRPP + Quinolinate
Nicotinate phosphoribosyltransferase (EC 2.4.2.11)
  genes: 30115.m001234
  H+ + Niacin + D-ribulose-1-P <=> Phosphate + Nicotinate D-ribonucleoside
  PPi + Nicotinate ribonucleotide <=> H+ + PRPP + Niacin
5'-nucleotidase (EC 3.1.3.5)
  genes: 29852.m002034, 29844.m003300, 29706.m001343, 29912.m005340
  H2O + Nicotinamide ribonucleotide <=> Phosphate + N-Ribosylnicotinamide
  H2O + CMP => Phosphate + Cytidine
  H2O + UMP => Phosphate + Uridine
NADH dehydrogenase [ubiquinone] (EC 1.6.5.3) mitochondrial-encoded chain 2, ND2
  genes: 57925.m000034, 43718.m000019
  NADH [inside] + 5 H+ [inside] + Ubiquinone-8 [inside] => NAD [inside] + 4 H+ [outside] + Ubiquinol-8 [inside]
NADH dehydrogenase [ubiquinone] (EC 1.6.5.3) mitochondrial-encoded chain 4, ND4
  genes: 29868.m000337, 42076.m000069
  NADH [inside] + 5 H+ [inside] + Ubiquinone-8 [inside] => NAD [inside] + 4 H+ [outside] + Ubiquinol-8 [inside]
NADH dehydrogenase [ubiquinone] (EC 1.6.5.3) mitochondrial-encoded chain 4L, ND4L
  genes: 55768.m000059
  NADH [inside] + 5 H+ [inside] + Ubiquinone-8 [inside] => NAD [inside] + 4 H+ [outside] + Ubiquinol-8 [inside]
NADH dehydrogenase [ubiquinone] (EC 1.6.5.3) mitochondrial-encoded chain 5, ND5
  genes: 42816.m000015, 39948.m000034, 56774.m000019
  NADH [inside] + 5 H+ [inside] + Ubiquinone-8 [inside] => NAD [inside] + 4 H+ [outside] + Ubiquinol-8 [inside]
NADH dehydrogenase [ubiquinone] 1 alpha subcomplex subunit 1
  genes: 27955.m000378
  NADH [inside] + 5 H+ [inside] + Ubiquinone-8 [inside] => NAD [inside] + 4 H+ [outside] + Ubiquinol-8 [inside]
NADH dehydrogenase [ubiquinone] 1 alpha subcomplex subunit 12
  genes: 30073.m002243
  NADH [inside] + 5 H+ [inside] + Ubiquinone-8 [inside] => NAD [inside] + 4 H+ [outside] + Ubiquinol-8 [inside]
NADH dehydrogenase [ubiquinone] 1 alpha subcomplex subunit 13
  genes: 29904.m003021
  NADH [inside] + 5 H+ [inside] + Ubiquinone-8 [inside] => NAD [inside] + 4 H+ [outside] + Ubiquinol-8 [inside]
NADH dehydrogenase [ubiquinone] 1 alpha subcomplex subunit 2
  genes: 30128.m008708
  NADH [inside] + 5 H+ [inside] + Ubiquinone-8 [inside] => NAD [inside] + 4 H+ [outside] + Ubiquinol-8 [inside]
NADH dehydrogenase [ubiquinone] 1 alpha subcomplex subunit 5
  genes: 30169.m006580
  NADH [inside] + 5 H+ [inside] + Ubiquinone-8 [inside] => NAD [inside] + 4 H+ [outside] + Ubiquinol-8 [inside]
NADH dehydrogenase [ubiquinone] 1 alpha subcomplex subunit 6
  genes: 30131.m007162
  NADH [inside] + 5 H+ [inside] + Ubiquinone-8 [inside] => NAD [inside] + 4 H+ [outside] + Ubiquinol-8 [inside]
NADH dehydrogenase [ubiquinone] 1 alpha subcomplex subunit 8
  genes: 29726.m003961
  NADH [inside] + 5 H+ [inside] + Ubiquinone-8 [inside] => NAD [inside] + 4 H+ [outside] + Ubiquinol-8 [inside]
NADH dehydrogenase [ubiquinone] 1 alpha subcomplex subunit 9
  genes: 29637.m000728
  NADH [inside] + 5 H+ [inside] + Ubiquinone-8 [inside] => NAD [inside] + 4 H+ [outside] + Ubiquinol-8 [inside]
NADH dehydrogenase [ubiquinone] 1 beta subcomplex subunit 10
  genes: 28207.m000106
  NADH [inside] + 5 H+ [inside] + Ubiquinone-8 [inside] => NAD [inside] + 4 H+ [outside] + Ubiquinol-8 [inside]
NADH dehydrogenase [ubiquinone] 1 beta subcomplex subunit 2
  genes: 30170.m014328
  NADH [inside] + 5 H+ [inside] + Ubiquinone-8 [inside] => NAD [inside] + 4 H+ [outside] + Ubiquinol-8 [inside]
NADH dehydrogenase [ubiquinone] 1 beta subcomplex subunit 3
  genes: 30063.m001406
  NADH [inside] + 5 H+ [inside] + Ubiquinone-8 [inside] => NAD [inside] + 4 H+ [outside] + Ubiquinol-8 [inside]
NADH dehydrogenase [ubiquinone] 1 beta subcomplex subunit 7
  genes: 29780.m001370
  NADH [inside] + 5 H+ [inside] + Ubiquinone-8 [inside] => NAD [inside] + 4 H+ [outside] + Ubiquinol-8 [inside]
NADH dehydrogenase [ubiquinone] 1 beta subcomplex subunit 8
  genes: 29904.m002960
  NADH [inside] + 5 H+ [inside] + Ubiquinone-8 [inside] => NAD [inside] + 4 H+ [outside] + Ubiquinol-8 [inside]
NADH dehydrogenase [ubiquinone] 1 beta subcomplex subunit 9
  genes: 30131.m007134
  NADH [inside] + 5 H+ [inside] + Ubiquinone-8 [inside] => NAD [inside] + 4 H+ [outside] + Ubiquinol-8 [inside]
NADH dehydrogenase [ubiquinone] flavoprotein 1 (EC 1.6.5.3) (EC 1.6.99.3)
  genes: 29929.m004691
  NADH [inside] + 5 H+ [inside] + Ubiquinone-8 [inside] => NAD [inside] + 4 H+ [outside] + Ubiquinol-8 [inside]
NADH dehydrogenase [ubiquinone] flavoprotein 2 (EC 1.6.5.3) (EC 1.6.99.3)
  genes: 29883.m001989
  NADH [inside] + 5 H+ [inside] + Ubiquinone-8 [inside] => NAD [inside] + 4 H+ [outside] + Ubiquinol-8 [inside]
NADH dehydrogenase [ubiquinone] iron-sulfur protein 1 (EC 1.6.5.3) (EC 1.6.99.3)
  genes: 29579.m000199
  NADH [inside] + 5 H+ [inside] + Ubiquinone-8 [inside] => NAD [inside] + 4 H+ [outside] + Ubiquinol-8 [inside]
NADH dehydrogenase [ubiquinone] iron-sulfur protein 2 (EC 1.6.5.3) (EC 1.6.99.3)
  genes: 29943.m000293, 30184.m001162, 48739.m000082, 30024.m001708, 48739.m000078
  NADH [inside] + 5 H+ [inside] + Ubiquinone-8 [inside] => NAD [inside] + 4 H+ [outside] + Ubiquinol-8 [inside]
NADH dehydrogenase [ubiquinone] iron-sulfur protein 3 (EC 1.6.5.3) (EC 1.6.99.3)
  genes: 53582.m000022
  NADH [inside] + 5 H+ [inside] + Ubiquinone-8 [inside] => NAD [inside] + 4 H+ [outside] + Ubiquinol-8 [inside]
NADH dehydrogenase [ubiquinone] iron-sulfur protein 4
  genes: 30170.m013606, 30170.m013604, 29661.m000927
  NADH [inside] + 5 H+ [inside] + Ubiquinone-8 [inside] => NAD [inside] + 4 H+ [outside] + Ubiquinol-8 [inside]
NADH dehydrogenase [ubiquinone] iron-sulfur protein 5
  genes: 29986.m001611
  NADH [inside] + 5 H+ [inside] + Ubiquinone-8 [inside] => NAD [inside] + 4 H+ [outside] + Ubiquinol-8 [inside]
NADH dehydrogenase [ubiquinone] iron-sulfur protein 6
  genes: 30073.m002250
  NADH [inside] + 5 H+ [inside] + Ubiquinone-8 [inside] => NAD [inside] + 4 H+ [outside] + Ubiquinol-8 [inside]
NADH dehydrogenase [ubiquinone] iron-sulfur protein 7 (EC 1.6.5.3) (EC 1.6.99.3)
  genes: 29794.m003343
  NADH [inside] + 5 H+ [inside] + Ubiquinone-8 [inside] => NAD [inside] + 4 H+ [outside] + Ubiquinol-8 [inside]
NADH dehydrogenase [ubiquinone] iron-sulfur protein 8 (EC 1.6.5.3) (EC 1.6.99.3)
  genes: 30190.m010898
  NADH [inside] + 5 H+ [inside] + Ubiquinone-8 [inside] => NAD [inside] + 4 H+ [outside] + Ubiquinol-8 [inside]
NAD synthetase (EC 6.3.1.5)
  genes: 30068.m002535, 30068.m002533, 30068.m002532
  ATP + NH3 + Deamido-NAD <=> NAD + PPi + AMP + H+
Nicotinamidase (EC 3.5.1.19) of PncA family, nonfunctional
  genes: 35939.m000025, 30146.m003552, 30146.m003551
  H2O + Nicotinamide <=> NH3 + Niacin
Nicotinamidase (EC 3.5.1.19), plant/cyanobacterial family
  genes: 35992.m000031, 31377.m000018, 29878.m000227, 28535.m000123
  H2O + Nicotinamide <=> NH3 + Niacin
Nicotinate-nucleotide adenylyltransferase (EC 2.7.7.18), eukaryotic PNAT family
  genes: 29629.m001368
  ATP + H+ + Nicotinate ribonucleotide <=> PPi + Deamido-NAD

Class: Cofactors

MetaCyc pathways covered: NAD/NADH phosphorylation and dephosphorylation; pyridine nucleotide cycling (plants); NAD de novo biosynthesis I (from aspartate)